Pathway: Adipocytokine signaling pathway - Phaethon lepturus (White-tailed tropicbird)
KEGG pathway plet04920
Organism: Phaethon lepturus (White-tailed tropicbird) (Eukaryotes > Animals > Birds > other Neoaves)
Projected from a reference pathway through KEGG orthologs, so not all of it need apply to this organism.
Class: Organismal Systems > Endocrine system

Increased adipocyte volume and number are positively correlated with leptin production, and negatively correlated with production of adiponectin. Leptin is an important regulator of energy intake and metabolic rate primarily by acting at hypothalamic nuclei. Leptin exerts its anorectic effects by modulating the levels of neuropeptides such as NPY, AGRP, and alpha-MSH. This leptin action is through the JAK kinase, STAT3 phosphorylation, and nuclear transcriptional effect. Adiponectin lowers plasma glucose and FFAs. These effects are partly accounted for by adiponectin-induced AMPK activation, which in turn stimulates skeletal muscle fatty acid oxidation and glucose uptake. Furthermore, activation of AMPK by adiponectin suppresses endogenous glucose production, concomitantly with inhibition of PEPCK and G6Pase expression. The proinflammatory cytokine TNFalpha has been implicated as a link between obesity and insulin resistance. TNFalpha interferes with early steps of insulin signaling. Several data have shown that TNFalpha inhibits IRS1 tyrosine phosphorylation by promoting its serine phosphorylation. Among the serine/threonine kinases activated by TNFalpha, JNK, mTOR and IKK have been shown to be involved in this phosphorylation.

[Interactions and regulation (reference wiring, genes placed by orthology)]
  104622040 [TNFRSF1A] activates TRADD.
  TRADD activates TRAF2.
  TRAF2 indirectly activates MTOR, MAPK8/MAPK10/MAPK9 and CHUK/IKBKB.
  MTOR inhibits IRS1/104628182 [IRS2].
  CHUK/IKBKB phosphorylates NFKBIA/104618020 [NFKBIE].
  CHUK/IKBKB inhibits IRS1/104628182 [IRS2] by phosphorylation.
  MAPK8/MAPK10/MAPK9 inhibits IRS1/104628182 [IRS2] by phosphorylation.
  TNFRSF1B activates TRAF2.
  NFKB1 dissociates from NFKBIA/104618020 [NFKBIE].
  104617780 [PRKCQ] activates CHUK/IKBKB and MAPK8/MAPK10/MAPK9.
  104617780 [PRKCQ] is linked to Diacylglycerol (relation type not given).
  AKT2/AKT1/AKT3 is linked to N-Acylsphingosine (relation type not given).
  CD36 is linked to Fatty acid (relation type not given).
  LEPR activates JAK2.
  LEPR indirectly activates PPARA and STK11.
  JAK2 activates STAT3 and PTPN11/104626982 [PTPN11] by phosphorylation.
  STAT3 induces expression of CPT1A.
  STAT3 represses expression of PPARGC1A and NPY.
  CPT1A is linked to ACSL1 group (ACSL1, ACSL4, ACSL5, ACSBG1, ACSBG2, 104620693 [ACSL], 104618778 [ACSL]) via Acyl-CoA.
  ACSL1 group is linked to Fatty acid (relation type not given).
  PPARA induces expression of CPT1A.
  PPARA is linked to Long-chain fatty acid (relation type not given).
  STK11 activates PRKAA2 group (PRKAA2, PRKAA1, PRKAB1, PRKAB2, PRKAG2, 104625982 [PRKAG]) by phosphorylation.
  PRKAA2 group indirectly activates 104619288 [SLC2A1].
  PRKAA2 group indirectly inhibits PCK1 and G6PC3/G6PC2/G6PC1.
  PRKAA2 group inhibits ACACB by phosphorylation.
  ACACB is linked to CPT1A via Malonyl-CoA.
  ADIPOQ activates ADIPOR2/ADIPOR1.
  ADIPOR2/ADIPOR1 indirectly activates PPARA.
  ADIPOR2/ADIPOR1 binds APPL1.
  Calcium cation activates CAMKK2.
  CAMKK2 activates PRKAA2 group by phosphorylation.
  104619621 [RXRA]/104625803 [RXRG] is linked to 9-cis-Retinoic acid (relation type not given).

[Genes]
  104622040: tumor necrosis factor receptor superfamily member 1A-like [K03158]
  TRADD (104617881): tumor necrosis factor receptor type 1-associated DEATH domain protein [K03171]
  TNFRSF1B (104614458): tumor necrosis factor receptor superfamily member 1B [K05141]
  TRAF2 (104628503): LOW QUALITY PROTEIN: TNF receptor-associated factor 2 [K03173; EC 2.3.2.27]
  MTOR (104621133): LOW QUALITY PROTEIN: serine/threonine-protein kinase mTOR [K07203; EC 2.7.11.1]
  MAPK8 (104620209): mitogen-activated protein kinase 8 isoform X1 [K04440; EC 2.7.11.24]
  MAPK10 (104624070): mitogen-activated protein kinase 10 isoform X1 [K04440; EC 2.7.11.24]
  MAPK9 (104622174): mitogen-activated protein kinase 9 isoform X1 [K04440; EC 2.7.11.24]
  CHUK (104620793): inhibitor of nuclear factor kappa-B kinase subunit alpha [K04467; EC 2.7.11.10]
  IKBKB (104614493): inhibitor of nuclear factor kappa-B kinase subunit beta [K07209; EC 2.7.11.10]
  NFKBIA (104623329): NF-kappa-B inhibitor alpha [K04734]
  104618020: NF-kappa-B inhibitor epsilon-like [K05872]
  NFKB1 (104621489): nuclear factor NF-kappa-B p105 subunit [K02580]
  IRS1 (104614146): insulin receptor substrate 1 [K16172]
  104628182: insulin receptor substrate 2-B-like [K07187]
  AKT2 (104624254): RAC-beta serine/threonine-protein kinase [K04456; EC 2.7.11.1]
  AKT1 (104622496): RAC-alpha serine/threonine-protein kinase [K04456; EC 2.7.11.1]
  AKT3 (104622682): RAC-gamma serine/threonine-protein kinase [K04456; EC 2.7.11.1]
  CD36 (104618104): LOW QUALITY PROTEIN: platelet glycoprotein 4 [K06259]
  ACSL1 (104616745): long-chain-fatty-acid--CoA ligase 1 isoform X1 [K01897; EC 6.2.1.3]
  ACSL4 (104625039): long-chain-fatty-acid--CoA ligase 4 isoform X1 [K01897; EC 6.2.1.3]
  ACSL5 (104617066): long-chain-fatty-acid--CoA ligase 5 isoform X1 [K01897; EC 6.2.1.3]
  104620693: long-chain-fatty-acid--CoA ligase 6-like [K01897; EC 6.2.1.3]
  104618778: long-chain-fatty-acid--CoA ligase 3-like [K01897; EC 6.2.1.3]
  ACSBG1 (104627322): long-chain-fatty-acid--CoA ligase ACSBG1 [K15013; EC 6.2.1.3]
  ACSBG2 (104617872): long-chain-fatty-acid--CoA ligase ACSBG2 [K15013; EC 6.2.1.3]
  104617780: protein kinase C theta type-like [K18052; EC 2.7.11.13]
  LEPR (104625801): LOW QUALITY PROTEIN: leptin receptor [K05062]
  JAK2 (104625053): tyrosine-protein kinase JAK2 [K04447; EC 2.7.10.2]
  STAT3 (104619955): signal transducer and activator of transcription 3 isoform X1 [K04692]
  NPY (104616782): pro-neuropeptide Y [K05232]
  PPARGC1A (104614521): peroxisome proliferator-activated receptor gamma coactivator 1-alpha [K07202]
  PCK1 (104622425): phosphoenolpyruvate carboxykinase, cytosolic [GTP] [K01596; EC 4.1.1.32]
  G6PC3 (104624105): glucose-6-phosphatase 3 [K01084; EC 3.1.3.9]
  G6PC2 (104615499): glucose-6-phosphatase 2 isoform X1 [K01084; EC 3.1.3.9]
  G6PC1 (104628715): glucose-6-phosphatase [K01084; EC 3.1.3.9]
  104626982: tyrosine-protein phosphatase non-receptor type 11-like [K07293; EC 3.1.3.48]
  PTPN11 (104619667): tyrosine-protein phosphatase non-receptor type 11 [K07293; EC 3.1.3.48]
  PPARA (104623505): peroxisome proliferator-activated receptor alpha [K07294]
  104619621: retinoic acid receptor RXR-alpha [K08524]
  104625803: retinoic acid receptor RXR-gamma [K08526]
  ADIPOQ (104613786): adiponectin [K07296]
  ADIPOR2 (104620523): adiponectin receptor protein 2 [K07297]
  ADIPOR1 (104626215): adiponectin receptor protein 1 [K07297]
  APPL1 (104624779): DCC-interacting protein 13-alpha [K08733]
  STK11 (104628082): serine/threonine-protein kinase STK11 [K07298; EC 2.7.11.1]
  CAMKK2 (104618219): calcium/calmodulin-dependent protein kinase kinase 2 [K07359; EC 2.7.11.17]
  PRKAA2 (104621367): LOW QUALITY PROTEIN: 5'-AMP-activated protein kinase catalytic subunit alpha-2 [K07198; EC 2.7.11.31]
  PRKAA1 (104621717): 5'-AMP-activated protein kinase catalytic subunit alpha-1 [K07198; EC 2.7.11.31]
  PRKAB1 (104620563): 5'-AMP-activated protein kinase subunit beta-1 isoform X1 [K07199]
  PRKAB2 (104622424): 5'-AMP-activated protein kinase subunit beta-2 isoform X1 [K07199]
  104625982: 5'-AMP-activated protein kinase subunit gamma-3-like [K07200]
  PRKAG2 (104626689): 5'-AMP-activated protein kinase subunit gamma-2 [K07200]
  ACACB (104628539): acetyl-CoA carboxylase 2 [K01946; EC 6.4.1.2, 6.3.4.14, 2.1.3.15]
  CPT1A (104614198): carnitine O-palmitoyltransferase 1, liver isoform isoform X1 [K08765; EC 2.3.1.21]
  104619288: solute carrier family 2, facilitated glucose transporter member 1 [K07299]

[Compounds on the reference map, across all species]
Acyl-CoA; Calcium cation; Malonyl-CoA; Fatty acid; Diacylglycerol; N-Acylsphingosine; Long-chain fatty acid; 9-cis-Retinoic acid

[Related pathways]
  MAPK signaling pathway; Insulin signaling pathway
